Cngb3
Organism: Rattus norvegicus (translated from human by orthology)
Identifier: F1LX27

Regulation collected from pathway and interaction resources:
Signalling regulators without a cited paper, each inhibits Cngb3: A6HLC9, A6HUX8, Pde6c, Pde6h [Wang]
E2f4 regulates transcription of Cngb3 [HTRIdb; PMID 17531812]
Binding partners, no direction known: Cnga3 [HINT, Wang; PMID 34969976, 37463923]